Organism: Amborella trichopoda

Inferred computationally, by protein orthology, from the curated rice pathway; names of forms and residue numbers follow that pathway's proteins.

Steps:

Step 1: ribose-phosphate diphosphokinase
ATP + R5P -> AMP + PRPP
Location: cytosol
Catalysed by: ribose phosphate diphosphokinase, ribose phosphate diphosphokinase activity (EC 2.7.6.1)
Where:
  R5P = D-ribofuranose 5-phosphate(2-)
  PRPP = 5-O-phosphonato-alpha-D-ribofuranosyl diphosphate(5-)
  ribose phosphate diphosphokinase = any of LOC18437357, LOC18439810, LOC18437403, LOC18448654

Genes (4): LOC18437357, LOC18437403, LOC18439810, LOC18448654

These steps make up the pathway: PRPP biosynthesis I
Plant Reactome R-ATR-1119278

Part of: Nucleotide metabolism